Organism: Planococcus halocryophilus. Proteins placed by automatic annotation (unreviewed entries).

Sub-pathway: carbamoyl phosphate from bicarbonate
Step 1 of 1: carbamoyl-phosphate synthase (glutamine-hydrolyzing) (EC 6.3.5.5). Genes: carA (BBI08_07015, A0A1C7DPT1), carA (BBI08_12805, A0A1C7DTU2)
  hydrogencarbonate + L-glutamine + 2 ATP + H2O = carbamoyl phosphate + L-glutamate + 2 ADP + phosphate + 2 H(+) [RHEA:18633]
  L-glutamine + H2O = L-glutamate + NH4(+) [RHEA:15889]
Step 1 of 1: carbamoyl-phosphate synthase (glutamine-hydrolyzing) (EC 6.3.5.5); carbamoyl-phosphate synthase (ammonia) (EC 6.3.4.16). Genes: carB (BBI08_07010, A0A1C7DQJ5)
  hydrogencarbonate + L-glutamine + 2 ATP + H2O = carbamoyl phosphate + L-glutamate + 2 ADP + phosphate + 2 H(+) [RHEA:18633]
  hydrogencarbonate + NH4(+) + 2 ATP = carbamoyl phosphate + 2 ADP + phosphate + 2 H(+) [RHEA:18029]

Sub-pathway: L-arginine from L-ornithine and carbamoyl phosphate
Step 2 of 3: argininosuccinate synthase (EC 6.3.4.5). Genes: argG (BBI08_03585, A0A1C7DN10)
  L-citrulline + L-aspartate + ATP = 2-(N(omega)-L-arginino)succinate + AMP + diphosphate + H(+) [RHEA:10932]
Step 3 of 3: argininosuccinate lyase (EC 4.3.2.1). Genes: argH (BBI08_03590, A0A1C7DNX9)
  2-(N(omega)-L-arginino)succinate = fumarate + L-arginine [RHEA:24020]

Not placed at a step:
Other members. Genes: argR (BBI08_03450, A0A1C7DN81)

Pathway: L-arginine biosynthesis (amino-acid biosynthesis) in Planococcus halocryophilus.
